Pathway: Nicotinate and nicotinamide metabolism - Bradyrhizobium icense
KEGG pathway bic00760
Organism: Bradyrhizobium icense (Prokaryotes > Bacteria > Alphaproteobacteria > Bradyrhizobium)
Genes are placed on KEGG's reference pathway by orthology. The organism may not use every step.
Class: Metabolism > Metabolism of cofactors and vitamins

NAD biosynthesis, aspartate => quinolinate => NAD (module M00115, complete in this genome)
1) L-Aspartate => Iminoaspartate. L-Aspartate + Oxygen <=> Iminoaspartate + Hydrogen peroxide (R00481, EC 1.4.3.16). Catalysed by L-aspartate oxidase: LMTR13_18520. Alternatively: L-Aspartate + NAD+ <=> Iminoaspartate + NADH + H+ (R07410, EC 1.4.1.21). Catalysed by aspartate dehydrogenase: LMTR13_01995. Alternatively: L-Aspartate + NADP+ <=> Iminoaspartate + NADPH + H+ (R07407, EC 1.4.1.21). Catalysed by aspartate dehydrogenase: LMTR13_01995.
2) Iminoaspartate => Quinolinate. Quinolinate + 2 H2O + Orthophosphate <=> Iminoaspartate + Glycerone phosphate (R04292, EC 2.5.1.72). Catalysed by quinolinate synthase: LMTR13_18525.
3) Quinolinate => Nicotinate D-ribonucleotide. Nicotinate D-ribonucleotide + Diphosphate + CO2 <=> Quinolinate + 5-Phospho-alpha-D-ribose 1-diphosphate (R03348, EC 2.4.2.19). Catalysed by nicotinate-nucleotide pyrophosphorylase (carboxylating): LMTR13_18515.
4) Nicotinate D-ribonucleotide <=> Deamino-NAD+. ATP + Nicotinate D-ribonucleotide <=> Diphosphate + Deamino-NAD+ (R03005, EC 2.7.7.18). Catalysed by nicotinate-nucleotide adenylyltransferase: LMTR13_37535.
5) Deamino-NAD+ => NAD+. ATP + Deamino-NAD+ + Ammonia <=> AMP + Diphosphate + NAD+ (R00189, EC 6.3.1.5). Catalysed by NAD+ synthase: LMTR13_14725.

Further reactions
  Nicotinate => 6-Hydroxynicotinate. Nicotinate + H2O + 2 Ferricytochrome <=> 6-Hydroxynicotinate + 2 Ferrocytochrome + 2 H+ (R09473, EC 1.17.2.1). Catalysed by nicotinate dehydrogenase subunit A: LMTR13_10455, LMTR13_29575; nicotinate dehydrogenase subunit B: LMTR13_29580.
  Succinate semialdehyde => Succinate. Succinate semialdehyde + NAD+ + H2O <=> Succinate + NADH + H+ (R00713, EC 1.2.1.16). Catalysed by succinate-semialdehyde dehydrogenase / glutarate-semialdehyde dehydrogenase: gabD (LMTR13_00925), gabD (LMTR13_13975), LMTR13_26005, LMTR13_32205.
  Succinate semialdehyde => Succinate. Succinate semialdehyde + NADP+ + H2O <=> Succinate + NADPH + H+ (R00714, EC 1.2.1.16, 1.2.1.79). Catalysed by succinate-semialdehyde dehydrogenase / glutarate-semialdehyde dehydrogenase: gabD, LMTR13_26005, LMTR13_32205.
  6-Hydroxynicotinate => 6-Oxo-1,4,5,6-tetrahydronicotinate. 6-Hydroxynicotinate + Reduced ferredoxin <=> 6-Oxo-1,4,5,6-tetrahydronicotinate + Oxidized ferredoxin (R03164, EC 1.3.7.1). Catalysed by 6-hydroxynicotinate reductase: LMTR13_29570.
  6-Oxo-1,4,5,6-tetrahydronicotinate => 2-Formylglutarate. 6-Oxo-1,4,5,6-tetrahydronicotinate + 2 H2O <=> 2-Formylglutarate + Ammonia (R07984, EC 3.5.2.18). Catalysed by enamidase: LMTR13_29485.
  Nicotinate D-ribonucleotide <=> Nicotinate. Nicotinate D-ribonucleotide + Diphosphate + ADP + Orthophosphate <=> Nicotinate + 5-Phospho-alpha-D-ribose 1-diphosphate + ATP + H2O + H+ (R01724, EC 6.3.4.21). Catalysed by nicotinate phosphoribosyltransferase: LMTR13_29585.
  Nicotinate D-ribonucleotide => Nicotinate D-ribonucleoside. Nicotinate D-ribonucleotide + H2O <=> Nicotinate D-ribonucleoside + Orthophosphate (R03346, EC 3.1.3.5). Catalysed by 5'-nucleotidase: LMTR13_30340; 5'/3'-nucleotidase: LMTR13_19445.
  Deamino-NAD+ => Nicotinate D-ribonucleotide. Deamino-NAD+ + H2O <=> AMP + Nicotinate D-ribonucleotide (R03004, EC 3.6.1.22, 3.6.1.9). Catalysed by NAD+ diphosphatase: LMTR13_02490; nucleoside triphosphate diphosphatase: LMTR13_20395.
  Nicotinamide => Nicotinate. Nicotinamide + H2O <=> Nicotinate + Ammonia (R01268, EC 3.5.1.19). Catalysed by nicotinamidase/pyrazinamidase: LMTR13_00215.
  NAD+ => Nicotinamide D-ribonucleotide. NAD+ + H2O <=> AMP + Nicotinamide D-ribonucleotide (R00103, EC 3.6.1.22, 3.6.1.9). Catalysed by NAD+ diphosphatase: LMTR13_02490; nucleoside triphosphate diphosphatase: LMTR13_20395.
  Nicotinamide D-ribonucleotide <=> NAD+. ATP + Nicotinamide D-ribonucleotide <=> Diphosphate + NAD+ (R00137, EC 2.7.7.18). Catalysed by nicotinate-nucleotide adenylyltransferase: LMTR13_37535.
  NAD+ => NADP+. ATP + NAD+ <=> ADP + NADP+ (R00104, EC 2.7.1.23). Catalysed by NAD+ kinase: LMTR13_16320.
  NAD+ => Nicotinamide. NAD+ + Histone N6-acetyl-L-lysine + H2O <=> Nicotinamide + Histone-L-lysine + O-Acetyl-ADP-ribose + H+ (R10633, EC 2.3.1.286). Catalysed by NAD-dependent protein deacetylase/lipoamidase: LMTR13_21100.
  NAD+ => Nicotinamide. NAD+ + Protein N6-acetyl-L-lysine + H2O <=> Nicotinamide + Protein lysine + O-Acetyl-ADP-ribose + H+ (R10634, EC 2.3.1.286). Catalysed by NAD-dependent protein deacetylase/lipoamidase: LMTR13_21100.
  NAD+ <=> NADP+. NADPH + NAD+ + H+ <=> NADP+ + NADH + H+ (R13176, EC 7.1.1.1). Catalysed by proton-translocating NAD(P)+ transhydrogenase subunit alpha: LMTR13_04255, LMTR13_04260; proton-translocating NAD(P)+ transhydrogenase subunit beta: LMTR13_04265.
  Nicotinamide D-ribonucleotide => Nicotinate D-ribonucleotide. Nicotinamide D-ribonucleotide + H2O <=> Nicotinate D-ribonucleotide + Ammonia (R02322, EC 3.5.1.42). Catalysed by nicotinamide-nucleotide amidase: LMTR13_20495.
  Nicotinamide D-ribonucleotide => Nicotinamide-beta-riboside. Nicotinamide D-ribonucleotide + H2O <=> Nicotinamide-beta-riboside + Orthophosphate (R02323, EC 3.1.3.5). Catalysed by 5'-nucleotidase: LMTR13_30340; 5'/3'-nucleotidase: LMTR13_19445.

Modules complete in this genome
  NAD biosynthesis, aspartate => quinolinate => NAD (M00115)
